A KEGG organism pathway
Organism: Ruminococcus bicirculans (ex Wegman et al. 2014) (Prokaryotes > Bacteria > Clostridia > Ruminococcus)
Derived from the reference map by orthology, which does not show that the pathway is active here.
Only part of this genome's gene assignments is listed here.

Reactions:
- UDP-N-acetyl-alpha-D-glucosamine => UDP-N-acetyl-3-(1-carboxyvinyl)-D-glucosamine. Phosphoenolpyruvate + UDP-N-acetyl-alpha-D-glucosamine <=> UDP-N-acetyl-3-(1-carboxyvinyl)-D-glucosamine + Orthophosphate (R00660, EC 2.5.1.7). Catalysed by UDP-N-acetylglucosamine 1-carboxyvinyltransferase: murA (RBI_I00312), murA (RBI_II00619).
- UDP-N-acetyl-3-(1-carboxyvinyl)-D-glucosamine => UDP-N-acetylmuramate. UDP-N-acetylmuramate + NAD+ <=> UDP-N-acetyl-3-(1-carboxyvinyl)-D-glucosamine + NADH + H+ (R03191, EC 1.3.1.98). Catalysed by UDP-N-acetylmuramate dehydrogenase: murB (RBI_I01145).
- UDP-N-acetylmuramate => UDP-N-acetylmuramoyl-L-alanine. ATP + UDP-N-acetylmuramate + L-Alanine <=> ADP + Orthophosphate + UDP-N-acetylmuramoyl-L-alanine (R03193, EC 6.3.2.8). Catalysed by UDP-N-acetylmuramate--alanine ligase: murC (RBI_I02020).
- UDP-N-acetylmuramoyl-L-alanine => UDP-N-acetylmuramoyl-L-alanyl-D-glutamate. ATP + UDP-N-acetylmuramoyl-L-alanine + D-Glutamate <=> ADP + Orthophosphate + UDP-N-acetylmuramoyl-L-alanyl-D-glutamate (R02783, EC 6.3.2.9). Catalysed by UDP-N-acetylmuramoylalanine--D-glutamate ligase: murD (RBI_I01138).
- UDP-N-acetylmuramoyl-L-alanyl-gamma-D-glutamyl-L-lysine + D-Alanyl-D-alanine => UDPMurNAc(oyl-L-Ala-D-gamma-Glu-L-Lys-D-Ala-D-Ala). ATP + UDP-N-acetylmuramoyl-L-alanyl-gamma-D-glutamyl-L-lysine + D-Alanyl-D-alanine <=> ADP + Orthophosphate + UDPMurNAc(oyl-L-Ala-D-gamma-Glu-L-Lys-D-Ala-D-Ala) (R04573, EC 6.3.2.10). Catalysed by UDP-N-acetylmuramoyl-tripeptide--D-alanyl-D-alanine ligase: murF (RBI_I00307).
- UDPMurNAc(oyl-L-Ala-D-gamma-Glu-L-Lys-D-Ala-D-Ala) + di-trans,poly-cis-Undecaprenyl phosphate => MurAc(oyl-L-Ala-D-gamma-Glu-L-Lys-D-Ala-D-Ala)-diphospho-undecaprenol. UDPMurNAc(oyl-L-Ala-D-gamma-Glu-L-Lys-D-Ala-D-Ala) + di-trans,poly-cis-Undecaprenyl phosphate <=> UMP + MurAc(oyl-L-Ala-D-gamma-Glu-L-Lys-D-Ala-D-Ala)-diphospho-undecaprenol (R05629, EC 2.7.8.13). Catalysed by phospho-N-acetylmuramoyl-pentapeptide-transferase: mraY (RBI_I00308), RBI_I00571.
- MurAc(oyl-L-Ala-D-gamma-Glu-L-Lys-D-Ala-D-Ala)-diphospho-undecaprenol => Undecaprenyl-diphospho-N-acetylmuramoyl-(N-acetylglucosamine)-L-alanyl-gamma-D-glutamyl-L-lysyl-D-alanyl-D-alanine. MurAc(oyl-L-Ala-D-gamma-Glu-L-Lys-D-Ala-D-Ala)-diphospho-undecaprenol + UDP-N-acetyl-alpha-D-glucosamine <=> Undecaprenyl-diphospho-N-acetylmuramoyl-(N-acetylglucosamine)-L-alanyl-gamma-D-glutamyl-L-lysyl-D-alanyl-D-alanine + UDP (R05662, EC 2.4.1.227). Catalysed by UDP-N-acetylglucosamine--N-acetylmuramyl-(pentapeptide) pyrophosphoryl-undecaprenol N-acetylglucosamine transferase: murG (RBI_I00310).
- Undecaprenyl-diphospho-N-acetylmuramoyl-(N-acetylglucosamine)-L-alanyl-gamma-D-glutamyl-L-lysyl-D-alanyl-D-alanine => Undecaprenyl-diphospho-N-acetylmuramoyl-(N-acetylglucosamine)-L-alanyl-D-isoglutaminyl-L-lysyl-D-alanyl-D-alanine. ATP + Undecaprenyl-diphospho-N-acetylmuramoyl-(N-acetylglucosamine)-L-alanyl-gamma-D-glutamyl-L-lysyl-D-alanyl-D-alanine + Ammonia <=> ADP + Orthophosphate + Undecaprenyl-diphospho-N-acetylmuramoyl-(N-acetylglucosamine)-L-alanyl-D-isoglutaminyl-L-lysyl-D-alanyl-D-alanine (R05030, EC 6.3.5.13). Catalysed by lipid II isoglutaminyl synthase (glutamine-hydrolysing): RBI_I01644; lipid II isoglutaminyl synthase (glutamine-hydrolysing): RBI_I01645.
- UDP-N-acetylmuramoyl-L-alanyl-D-glutamate => UDP-N-acetylmuramoyl-L-alanyl-gamma-D-glutamyl-meso-2,6-diaminopimelate. ATP + UDP-N-acetylmuramoyl-L-alanyl-D-glutamate + meso-2,6-Diaminoheptanedioate <=> ADP + Orthophosphate + UDP-N-acetylmuramoyl-L-alanyl-gamma-D-glutamyl-meso-2,6-diaminopimelate (R02788, EC 6.3.2.13). Catalysed by UDP-N-acetylmuramoyl-L-alanyl-D-glutamate--2,6-diaminopimelate ligase: murE (RBI_I00306).
- UDP-N-acetylmuramoyl-L-alanyl-gamma-D-glutamyl-meso-2,6-diaminopimelate + D-Alanyl-D-alanine => UDP-N-acetylmuramoyl-L-alanyl-D-glutamyl-6-carboxy-L-lysyl-D-alanyl-D-alanine. ATP + UDP-N-acetylmuramoyl-L-alanyl-gamma-D-glutamyl-meso-2,6-diaminopimelate + D-Alanyl-D-alanine <=> ADP + Orthophosphate + UDP-N-acetylmuramoyl-L-alanyl-D-glutamyl-6-carboxy-L-lysyl-D-alanyl-D-alanine (R04617, EC 6.3.2.10). Catalysed by UDP-N-acetylmuramoyl-tripeptide--D-alanyl-D-alanine ligase: murF.
- UDP-N-acetylmuramoyl-L-alanyl-D-glutamyl-6-carboxy-L-lysyl-D-alanyl-D-alanine + di-trans,poly-cis-Undecaprenyl phosphate => Undecaprenyl-diphospho-N-acetylmuramoyl-L-alanyl-D-glutamyl-meso-2,6-diaminopimeloyl-D-alanyl-D-alanine. UDP-N-acetylmuramoyl-L-alanyl-D-glutamyl-6-carboxy-L-lysyl-D-alanyl-D-alanine + di-trans,poly-cis-Undecaprenyl phosphate <=> UMP + Undecaprenyl-diphospho-N-acetylmuramoyl-L-alanyl-D-glutamyl-meso-2,6-diaminopimeloyl-D-alanyl-D-alanine (R05630, EC 2.7.8.13). Catalysed by phospho-N-acetylmuramoyl-pentapeptide-transferase: mraY, RBI_I00571.
- Undecaprenyl-diphospho-N-acetylmuramoyl-L-alanyl-D-glutamyl-meso-2,6-diaminopimeloyl-D-alanyl-D-alanine => Undecaprenyl-diphospho-N-acetylmuramoyl-(N-acetylglucosamine)-L-alanyl-D-glutamyl-meso-2,6-diaminopimeloyl-D-alanyl-D-alanine. Undecaprenyl-diphospho-N-acetylmuramoyl-L-alanyl-D-glutamyl-meso-2,6-diaminopimeloyl-D-alanyl-D-alanine + UDP-N-acetyl-alpha-D-glucosamine <=> Undecaprenyl-diphospho-N-acetylmuramoyl-(N-acetylglucosamine)-L-alanyl-D-glutamyl-meso-2,6-diaminopimeloyl-D-alanyl-D-alanine + UDP (R05032, EC 2.4.1.227). Catalysed by UDP-N-acetylglucosamine--N-acetylmuramyl-(pentapeptide) pyrophosphoryl-undecaprenol N-acetylglucosamine transferase: murG.
- UDP-N-acetyl-3-(1-carboxyvinyl)-D-glucosamine => UDP-N-acetylmuramate. UDP-N-acetylmuramate + NADP+ <=> UDP-N-acetyl-3-(1-carboxyvinyl)-D-glucosamine + NADPH + H+ (R03192, EC 1.3.1.98). Catalysed by UDP-N-acetylmuramate dehydrogenase: murB.
- D-Alanine <=> D-Alanyl-D-alanine. ATP + 2 D-Alanine <=> ADP + Orthophosphate + D-Alanyl-D-alanine (R01150, EC 6.3.2.4). Catalysed by D-alanine-D-alanine ligase: ddl (RBI_I01390).
- trans,trans-Farnesyl diphosphate => di-trans,poly-cis-Undecaprenyl diphosphate. trans,trans-Farnesyl diphosphate + 8 Isopentenyl diphosphate <=> di-trans,poly-cis-Undecaprenyl diphosphate + 8 Diphosphate (R06447, EC 2.5.1.31). Catalysed by undecaprenyl diphosphate synthase: uppS (RBI_II00036).
- di-trans,poly-cis-Undecaprenyl diphosphate => di-trans,poly-cis-Undecaprenyl phosphate. di-trans,poly-cis-Undecaprenyl diphosphate + H2O <=> di-trans,poly-cis-Undecaprenyl phosphate + Orthophosphate (R05627, EC 3.6.1.27). Catalysed by undecaprenyl-diphosphatase: uppP (RBI_I01035).

Other genes on the map:
- ftsW (RBI_I00309): peptidoglycan glycosyltransferase [K03588; EC 2.4.99.28]
- pbp1A (RBI_I01044): Putative bifunctional transglycosylase/transpeptidase penicillin-binding protein (Glycosyltransferase Family 51 protein) [K05366; EC 2.4.99.28, 3.4.16.4]
- dacD1 (RBI_I01189): D-alanyl-D-alanine carboxypeptidase (pbp 5/6) [K07258; EC 3.4.16.4]
- dacD2 (RBI_I01212): D-alanyl-D-alanine carboxypeptidase (pbp5/6) [K07258; EC 3.4.16.4]
- dacD3 (RBI_II00025): D-alanyl-D-alanine carboxypeptidase (pbp 5/6) [K07258; EC 3.4.16.4]
- dacC (RBI_II00306): D-alanyl-D-alanine carboxypeptidase (pbp 5/6) [K07258; EC 3.4.16.4]
- vanY1 (RBI_I00503): D-alanyl-D-alanine carboxypeptidase [K07260; EC 3.4.17.14]
- vanY2 (RBI_I00532): D-alanyl-D-alanine carboxypeptidase [K07260; EC 3.4.17.14]
- vanY (RBI_I01028): putative D-alanyl-D-alanine carboxypeptidase [K07260; EC 3.4.17.14]
- vanY3 (RBI_II00351): D-alanyl-D-alanine carboxypeptidase [K07260; EC 3.4.17.14]
- RBI_II00378: D-alanyl-D-alanine carboxypeptidase domain containing protein [K07260; EC 3.4.17.14]
- ftsI (RBI_I00305): stage V sporulation protein D (sporulation-specific penicillin-binding protein) [K08384]

The pathway described above: Peptidoglycan biosynthesis - Ruminococcus bicirculans (ex Wegman et al. 2014)
KEGG pathway rus00550
Class: Metabolism > Glycan biosynthesis and metabolism

Peptidoglycan is a macromolecule made of long aminosugar strands cross-linked by short peptides. It forms the cell wall in bacteria surrounding the cytoplasmic membrane. The glycan strands are typically comprised of repeating N-acetylglucosamine (GlcNAc) and N-acetylmuramic acid (MurNAc) disaccharides. Each MurNAc is linked to a peptide of three to five amino acid residues. Disaccharide subunits are first assembled on the cytoplasmic side of the bacterial membrane on a polyisoprenoid anchor (lipid I and II). Polymerization of disaccharide subunits by transglycosylases and cross-linking of glycan strands by transpeptidases occur on the other side of the membrane. Bacterial cell wall biosynthesis inhibitors form a major class of antibiotics.
